Organism: Escherichia coli O103:H2 str. 12009
Category: Metabolite Pathway / Metabolic
Propagated by homology from SMP0002120

Summary:
2-oxoglutarate dehydrogenase complex is consisted of oxoglutarate decarboxylase, dihydrolipoyl succinyltransferase and dihydrolipoyl dehydrogenase), which is a rate-limiting enzyme of the citric acid cycle (TCA cycle) in prokaryote. The reaction that catalyzed by 2-oxoglutarate dehydrogenase complex can be generalized as 2-oxoglutarate + coenzyme A + NAD+ → succinyl-CoA + CO2 + NADH. During the OGDHC reaction cycle, 2-oxoglutarate is bound and decarboxylated by E1(o), a thiamin-diphosphate cofactor containing enzyme. The succinyl group is transferred to the lipoyl domain of E2(o) where it is carried to the active site and transferred to coenzyme A, forming succinyl-CoA. During this transfer the lipoyl group is reduced to dihydrolipoyl. The succinyl-CoA is released and the lipoyl domain of E2(o) is oxidized by E3 via transfer of protons to NAD, forming NADH and regenerating the lipoyl group back to lipoyllysine for another cycle. Under aerobic growth conditions the OGDHC not only catalyzes a key reaction in the TCA cycle, it also provides succinyl-CoA for methionine and lysine biosynthesis, the latter pathway also leading to peptidoglycan biosynthesis. The synthesis of the OGDHC is repressed by anaerobiosis and is also subject to glucose repression. It is induced by aerobic growth on acetate. (EcoCyc)

Compounds and other labels in the diagram:
a [2-oxoglutarate dehydrogenase E2 protein] N6-dihydrolipoyl-L-lysine; a [2-oxoglutarate dehydrogenase E2 protein] N6-lipoyl-L-lysine; a [2-oxoglutarate dehydrogenase E2 protein] N6-S-succinyldihydrolipoyl-L-lysine; Carbon dioxide; Coenzyme A; Hydrogen Ion; NAD; NADH; Oxoglutaric acid; Succinyl-CoA

Reactions among these elements:
1. a [2-oxoglutarate dehydrogenase E2 protein] N6-dihydrolipoyl-L-lysine + NAD => a [2-oxoglutarate dehydrogenase E2 protein] N6-lipoyl-L-lysine + NADH + Hydrogen Ion; catalysed by lipoamide dehydrogenase

References:
PMID 6376123, PMID 8905232, PMID 9278503, PMID 6376124, PMID 6352260, PMID 8202364

Pathway: 2-Oxoglutarate Decarboxylation to Succinyl-CoA (SMP0347154, PW352909)